Organism: Brenneria alni. Proteins placed by automatic annotation (unreviewed entries).

Member: 3-deoxy-manno-octulosonate-8-phosphatase (EC 3.1.3.45). Genes: BIY29_02605 (A0A421DSZ8)
  3-deoxy-alpha-D-manno-2-octulosonate-8-phosphate + H2O = 3-deoxy-alpha-D-manno-oct-2-ulosonate + phosphate [RHEA:11500]
Member: 3-deoxy-8-phosphooctulonate synthase (EC 2.5.1.55). Genes: kdsA (BIY29_11540, A0A421DMT5)
  D-arabinose 5-phosphate + phosphoenolpyruvate + H2O = 3-deoxy-alpha-D-manno-2-octulosonate-8-phosphate + phosphate [RHEA:14053]
Member: Kdo2-lipid IVA acyltransferase (EC 2.3.1.241). Genes: lpxL (BIY29_16965, A0A421DK59), lpxL (BIY29_04195, A0A421DS70)
  an alpha-Kdo-(2->4)-alpha-Kdo-(2->6)-lipid IVA + a fatty acyl-[ACP] = an alpha-Kdo-(2->4)-alpha-Kdo-(2->6)-(acyl)-lipid IVA + holo-[ACP] [RHEA:69396]
Member: acyl-Kdo2-lipid IVA acyltransferase (EC 2.3.1.243). Genes: lpxM (BIY29_11250, A0A421DN57)
  an alpha-Kdo-(2->4)-alpha-Kdo-(2->6)-(acyl)-lipid IVA + a fatty acyl-[ACP] = an alpha-Kdo-(2->4)-alpha-Kdo-(2->6)-lipid A + holo-[ACP] [RHEA:69400]
Member: Kdo2-lipid IVA palmitoleoyltransferase (EC 2.3.1.242). Genes: lpxP (BIY29_12780, A0A421DLZ0)
  an alpha-Kdo-(2->4)-alpha-Kdo-(2->6)-lipid IVA + a fatty acyl-[ACP] = an acyl-alpha-Kdo-(2->4)-alpha-Kdo-(2->6)-lipid IVA + holo-[ACP] [RHEA:74287]
Member: Kdo2-lipid A phosphotransferase (EC 2.7.4.29). Genes: lpxT (BIY29_03260, A0A421DSF5)
  an alpha-Kdo-(2->4)-alpha-Kdo-(2->6)-lipid A + di-trans,octa-cis-undecaprenyl diphosphate = an alpha-D-Kdo-(2->4)-alpha-D-Kdo-(2->6)-lipid A 1-diphosphate + di-trans,octa-cis-undecaprenyl phosphate [RHEA:74291]

Pathway: lipopolysaccharide biosynthesis (bacterial outer membrane biogenesis) in Brenneria alni.
